Organism: Pyrolobus fumarii 1A. Proteins placed by automatic annotation (unreviewed entries).

Other members. Genes: Pyrfu_1610 (G0EC97)

Pathway: coenzyme F420 biosynthesis (cofactor biosynthesis) in Pyrolobus fumarii 1A.
